Methane metabolism - Bartonella grahamii
KEGG pathway bgr00680
Organism: Bartonella grahamii (Prokaryotes > Bacteria > Alphaproteobacteria > Bartonella)
The steps and any description are KEGG's general ones. This genome's genes are matched to them by orthology.
Class: Metabolism > Energy metabolism

Methane is metabolized principally by methanotrophs and methanogens in the global carbon cycle. Methanotrophs consume methane as the only source of carbon, while methanogens produce methane as a metabolic byproduct. Methylotrophs, which are microorganisms that can obtain energy for growth by oxidizing one-carbon compounds, such as methanol and methane, are situated between methanotrophs and methanogens. Methanogens can obtain energy for growth by converting a limited number of substrates to methane under anaerobic conditions. Three types of methanogenic pathways are known: CO2 to methane, methanol to methane, and acetate to methane. Methanogens use 2-mercaptoethanesulfonate (CoM; coenzyme M) as the terminal methyl carrier in methanogenesis and have four enzymes for CoM biosynthesis. Coenzyme B-Coenzyme M heterodisulfide reductase (Hdr), requiring for the final reaction steps of methanogenic pathway, is divided into two types: cytoplasmic HdrABC in most methanogens and membrane-bound HdrED in Methanosarcina species. In methanotrophs and methyltrophs methane is oxidized to form formaldehyde, which is at the diverging point for further oxidation to CO2 for energy source and assimilation for biosynthesis. There are three pathways that convert formaldehyde to C2 or C3 compounds: serine pathway, ribulose monophosphate pathway, and xylulose monophosphate pathway. The first two pathways are found in prokaryotes and the third is found in yeast. As a special case of methylotrophs, various amines can be used as carbon sources in trimethylamine metabolism.

Serine biosynthesis, glycerate-3P => serine (module M00020, partly present):
Step 1: 3-Phospho-D-glycerate => 3-Phosphonooxypyruvate. 3-Phospho-D-glycerate + NAD+ <=> 3-Phosphonooxypyruvate + NADH + H+ (R01513, EC 1.1.1.95). Catalysed by D-3-phosphoglycerate dehydrogenase / 2-oxoglutarate reductase: Bgr_13640.
Step 2: 3-Phosphonooxypyruvate => O-Phospho-L-serine. O-Phospho-L-serine + 2-Oxoglutarate <=> 3-Phosphonooxypyruvate + L-Glutamate (R04173, EC 2.6.1.52). Catalysed by phosphoserine aminotransferase: serC (Bgr_03850).
Step 3: O-Phospho-L-serine => L-Serine. Reaction R00582. No gene is listed for this step.

Further reactions:
  Glycine => L-Serine. 5,10-Methylenetetrahydrofolate + Glycine + H2O <=> Tetrahydrofolate + L-Serine (R00945, EC 2.1.2.1). Catalysed by glycine hydroxymethyltransferase: glyA (Bgr_11490).
  2-Phospho-D-glycerate <=> Phosphoenolpyruvate. 2-Phospho-D-glycerate <=> Phosphoenolpyruvate + H2O (R00658, EC 4.2.1.11). Catalysed by enolase 1/2/3: eno (Bgr_06540).
  Oxaloacetate => (S)-Malate. (S)-Malate + NAD+ <=> Oxaloacetate + NADH + H+ (R00342, EC 1.1.1.37). Catalysed by malate dehydrogenase: mdh (Bgr_20150).
  Acetate <=> Acetyl-CoA. ATP + Acetate + CoA <=> AMP + Diphosphate + Acetyl-CoA (R00235, EC 6.2.1.1). Catalysed by acetyl-CoA synthetase: acs (Bgr_18920).
  (2R)-3-Sulfolactate => 3-Sulfopyruvate. (2R)-3-Sulfolactate + NAD+ <=> 3-Sulfopyruvate + NADH + H+ (R07136, EC 1.1.1.37). Catalysed by malate dehydrogenase: mdh.
  Glycerone phosphate <=> D-Fructose 1,6-bisphosphate. D-Fructose 1,6-bisphosphate <=> Glycerone phosphate + D-Glyceraldehyde 3-phosphate (R01068, EC 4.1.2.13). Catalysed by fructose-bisphosphate aldolase, class I: fbaB (Bgr_18500).
  D-Fructose 1,6-bisphosphate => D-Fructose 6-phosphate. D-Fructose 1,6-bisphosphate + H2O <=> D-Fructose 6-phosphate + Orthophosphate (R00762, EC 3.1.3.11). Catalysed by fructose-1,6-bisphosphatase II / sedoheptulose-1,7-bisphosphatase: glpX (Bgr_12250).
  L-Serine => 5,10-Methylenetetrahydromethanopterin. L-Serine + 5,6,7,8-Tetrahydromethanopterin <=> 5,10-Methylenetetrahydromethanopterin + Glycine + H2O (R09099, EC 2.1.2.1). Catalysed by glycine hydroxymethyltransferase: glyA.
  2-Phospho-D-glycerate <=> 3-Phospho-D-glycerate (R01518, EC 5.4.2.11). Catalysed by 2,3-bisphosphoglycerate-dependent phosphoglycerate mutase: gpmA (Bgr_09330).

Compounds on the reference map, across all species:
CO2; Pyruvate; Acetyl-CoA; Acetate; Oxaloacetate; Glycine; Glyoxylate; Formate; L-Serine; Formaldehyde; Phosphoenolpyruvate; L-Tyrosine; D-Fructose 6-phosphate; Tetrahydrofolate; Glycerone phosphate; D-Glyceraldehyde 3-phosphate; Methanol; 5,10-Methylenetetrahydrofolate; (S)-Malate; Hydroxypyruvate; Glycerone; 3-Phospho-D-glycerate; D-Ribulose 5-phosphate; Methylamine; Acetyl phosphate; D-Xylulose 5-phosphate; CO; D-Glycerate; 2-Oxoadipate; D-Fructose 1,6-bisphosphate; Tyramine; Dimethylamine; Trimethylamine; Sulfoacetaldehyde; 2-Phospho-D-glycerate; Methanofuran; Coenzyme F420; Formylmethanofuran; O-Phospho-L-serine; S-Formylglutathione; N-Methyl-L-glutamate; Reduced coenzyme F420; Trimethylamine N-oxide; 5,6,7,8-Tetrahydromethanopterin; 5-Formyl-5,6,7,8-tetrahydromethanopterin; Methane; 3-Phosphonooxypyruvate; Coenzyme M; 2-(Methylthio)ethanesulfonate; 5,10-Methenyltetrahydromethanopterin; L-Malyl-CoA; 5,10-Methylenetetrahydromethanopterin; 5-Methyl-5,6,7,8-tetrahydromethanopterin; Coenzyme B; 5-Amino-6-(1-D-ribitylamino)uracil; Coenzyme M 7-mercaptoheptanoylthreonine-phosphate heterodisulfide; 3-Sulfopyruvate; D-arabino-Hex-3-ulose 6-phosphate; (2R)-O-Phospho-3-sulfolactate; (2R)-3-Sulfolactate; S-(Hydroxymethyl)glutathione; (R)-(Homo)2-citrate; 2-Oxopimelate; 2-Oxosuberate; 7-Oxoheptanoic acid; 7-Mercaptoheptanoic acid; 7-Mercaptoheptanoylthreonine; (-)-threo-Iso(homo)2-citrate; (R)-(Homo)3-citrate; (-)-threo-Iso(homo)3-citrate; 5-Methyl-H4SPT; Tetrahydrosarcinapterin; Coenzyme F420-3; Coenzyme F420-1; Coenzyme F420-0; 7,8-Didemethyl-8-hydroxy-5-deazariboflavin; (2S)-Lactyl-2-diphospho-5'-guanosine; (2S)-2-Phospholactate; cis-(Homo)2-aconitate; cis-(Homo)3-aconitate; gamma-Glutamyltyramine; (5-Formylfuran-3-yl)methyl phosphate; [5-(Aminomethyl)furan-3-yl]methyl phosphate; [5-(Aminomethyl)furan-3-yl]methyl diphosphate; (4-{4-[2-(gamma-L-Glutamylamino)ethyl]phenoxymethyl}furan-2-yl)methanamine; 5-Amino-5-(4-hydroxybenzyl)-6-(D-ribitylimino)-5,6-dihydrouracil; Dehydro coenzyme F420-0; Enolpyruvoyl-2-diphospho-5'-guanosine

Related pathways:
  Glycolysis / Gluconeogenesis; Pentose phosphate pathway; Glycine, serine and threonine metabolism; Lysine biosynthesis; Glyoxylate and dicarboxylate metabolism; Other carbon fixation pathways; Riboflavin metabolism; Folate biosynthesis; Nitrogen metabolism
